# Monobactam biosynthesis - Brevibacillus aydinogluensis
KEGG pathway bayd00261
Organism: Brevibacillus aydinogluensis (Prokaryotes > Bacteria > Bacilli > Brevibacillus)
The steps and any description are KEGG's general ones. This genome's genes are matched to them by orthology.
Only part of this genome's gene assignments is listed here.
Class: Metabolism > Biosynthesis of other secondary metabolites

Reactions
* L-Aspartate => 4-Phospho-L-aspartate. ATP + L-Aspartate <=> ADP + 4-Phospho-L-aspartate (R00480, EC 2.7.2.4). Catalysed by aspartate kinase: dapG (BSPP4475_09200), BSPP4475_10290, BSPP4475_14550.
* Sulfate => Adenylyl sulfate. ATP + Sulfate <=> Diphosphate + Adenylyl sulfate (R00529, EC 2.7.7.4). Catalysed by sulfate adenylyltransferase: BSPP4475_04935, BSPP4475_14820.
* Pyruvate + L-Aspartate 4-semialdehyde => (2S,4S)-4-Hydroxy-2,3,4,5-tetrahydrodipicolinate. L-Aspartate 4-semialdehyde + Pyruvate <=> (2S,4S)-4-Hydroxy-2,3,4,5-tetrahydrodipicolinate + H2O (R10147, EC 4.3.3.7). Catalysed by 4-hydroxy-tetrahydrodipicolinate synthase: dapA (BSPP4475_09205).
* (2S,4S)-4-Hydroxy-2,3,4,5-tetrahydrodipicolinate => 2,3,4,5-Tetrahydrodipicolinate. 2,3,4,5-Tetrahydrodipicolinate + NAD+ + H2O <=> (2S,4S)-4-Hydroxy-2,3,4,5-tetrahydrodipicolinate + NADH + H+ (R04198, EC 1.17.1.8). Catalysed by 4-hydroxy-tetrahydrodipicolinate reductase: dapB (BSPP4475_10845).
* (2S,4S)-4-Hydroxy-2,3,4,5-tetrahydrodipicolinate => 2,3,4,5-Tetrahydrodipicolinate. 2,3,4,5-Tetrahydrodipicolinate + NADP+ + H2O <=> (2S,4S)-4-Hydroxy-2,3,4,5-tetrahydrodipicolinate + NADPH + H+ (R04199, EC 1.17.1.8). Catalysed by 4-hydroxy-tetrahydrodipicolinate reductase: dapB.

Other genes on the map
* BSPP4475_09195: aspartate-semialdehyde dehydrogenase [K00133; EC 1.2.1.11]
